MapMan bin: Multi-process regulation > ROP-GTPase regulatory system > RopGAP GTPase-activating activities > regulatory protein (ARO) of RenGAP activity
Species: Cucumis sativus
Database: MapMan bin assignment (MapMan store resource 536)
Identifier: 27.5.2.3
Parent bin: Multi-process regulation > ROP-GTPase regulatory system > RopGAP GTPase-activating activities

Genes assigned to this bin (4):
- csav3_1g008790
- csav3_2g015860
- csav3_2g024920
- csav3_6g047170
